Glycosphingolipid biosynthesis - ganglio series in Entamoeba histolytica HM-1:IMSS
Subsystem of Path2Models BMID000000141986, a genome-scale metabolic model of Entamoeba histolytica HM-1:IMSS. It holds 2 reactions and 3 genes.
The model assigns no subsystems; reactions are grouped by the KEGG pathway of their KEGG reaction, so a group may be only a fragment of its pathway. Arrows are two-way because the pipeline did not curate directions.

1. (N-Acetylneuraminyl)-galactosylglucosylceramide N-acetylgalactosaminyltransferase (MNXR56880_i), EC 2.4.1.165, 2.4.1.92
   H(+) + UDP + beta-D-GalNAc-(1->4)-[alpha-Neu5Ac-(2->3)]-beta-D-Gal-(1->4)-beta-D-Glc-(1<->1')-Cer ⇌ UDP-N-acetyl-alpha-D-galactosamine + alpha-N-acetylneuraminyl-(2->3)-alpha-D-galactosyl-(1->4)-beta-D-glucosyl-(1<->1)-ceramide  (intracellular)
   Genes: EHI_007330 or EHI_012010 or EHI_148130
   KEGG R04584, R04615

2. N-Acetyl-D-galactosaminyl-(N-acetylneuraminyl)-D-galactosyl-D- glucosylceramide N-acetylhexosaminohydrolase (MNXR59672_i), EC 3.2.1.52
   H2O + beta-D-GalNAc-(1->4)-[alpha-Neu5Ac-(2->3)]-beta-D-Gal-(1->4)-beta-D-Glc-(1<->1')-Cer ⇌ N-acetyl-D-galactosamine + alpha-N-acetylneuraminyl-(2->3)-alpha-D-galactosyl-(1->4)-beta-D-glucosyl-(1<->1)-ceramide  (intracellular)
   Genes: EHI_007330 or EHI_012010 or EHI_148130
   KEGG R04586, R06004